Organism: Aquilegia oxysepala
Source: MapMan bin assignment (PLAZA 5.0)

Genes assigned to this bin (2):
- Aqoxy1G02262
- Aqoxy4G00578

MapMan bin: Photosynthesis > photophosphorylation > photosystem II > assembly > assembly factor (HCF243)
Identifier: 1.1.1.3.6
Parent bin: Photosynthesis > photophosphorylation > photosystem II > assembly
